A KEGG organism pathway
Organism: Nitrosospira sp. NRS527 (Prokaryotes > Bacteria > Betaproteobacteria > Nitrosospira)
The steps and any description are KEGG's general ones. This genome's genes are matched to them by orthology.

## Genes
* NNRS527_02084: Peptidyl-prolyl cis-trans isomerase B [K03767; EC 5.2.1.8]

The pathway described above: Viral life cycle - HIV-1 - Nitrosospira sp. NRS527
KEGG pathway niz03250
Class: Genetic Information Processing > Information processing in viruses
